Arginine and proline metabolism in Lelliottia amnigena
Subsystem of Lelliottia_amnigena_S10_bc10_testmultiplegenomes (TheMEMOLab/SalmonMicrobialGenomeAtlas_SMGA), a genome-scale metabolic model of Lelliottia amnigena. It holds 28 reactions and 41 genes.
The model file names no subsystems; reactions are grouped by the subsystem or pathway that their identifiers have in BiGG, VMH, KEGG or MetaCyc, so a group may be only a fragment of its pathway.

1. urea 1 carboxylate amidohydrolase (R_rxn00002), EC 3.5.1.54
   H2O + 3 H+ + Allophanate -> 2 CO2 + 2 Ammonium  (cytosol)
   Genes: Lelliottia_amnigena_S10_bc10__testmultiplegenomes.RAST.CDS.4245 and Lelliottia_amnigena_S10_bc10__testmultiplegenomes.RAST.CDS.4244

2. L Arginine iminohydrolase (R_rxn00395), EC 3.5.3.6
   H2O + L-Arginine -> Ammonium + L-Citrulline  (cytosol)
   Genes: Lelliottia_amnigena_S10_bc10__testmultiplegenomes.RAST.CDS.3399

3. N acetyl L citrulline amidohydrolase (R_rxn15972), EC 3.5.1.16
   H2O + Naccitr_L <-> Acetate + L-Citrulline  (cytosol)
   Genes: Lelliottia_amnigena_S10_bc10__testmultiplegenomes.RAST.CDS.2683

4. N2 Acetyl L ornithine amidohydrolase (R_rxn00469), EC 3.5.1.14, 3.5.1.16
   H2O + N2-Acetyl-L-ornithine <-> Acetate + Ornithine  (cytosol)
   Genes: Lelliottia_amnigena_S10_bc10__testmultiplegenomes.RAST.CDS.2683

5. L ornithine carboxy lyase putrescine forming (R_rxn00470), EC 4.1.1.17
   H+ + Ornithine -> CO2 + Putrescine  (cytosol)
   Genes: Lelliottia_amnigena_S10_bc10__testmultiplegenomes.RAST.CDS.4234 or Lelliottia_amnigena_S10_bc10__testmultiplegenomes.RAST.CDS.1913 or Lelliottia_amnigena_S10_bc10__testmultiplegenomes.RAST.CDS.1912

6. putrescine 2 oxoglutarate aminotransferase (R_rxn00856), EC 2.6.1.29, 2.6.1.82
   2-Oxoglutarate + Putrescine <-> L-Glutamate + 4-Aminobutanal  (cytosol)
   Genes: Lelliottia_amnigena_S10_bc10__testmultiplegenomes.RAST.CDS.2080

7. 4 aminobutanal NAD plus 1 oxidoreductase (R_rxn01851), EC 1.2.1.-, 1.2.1.19, 1.2.1.3
   H2O + Nicotinamide adenine dinucleotide + 4-Aminobutanal -> 2 H+ + Nicotinamide adenine dinucleotide - reduced + 4-Aminobutanoate  (cytosol)
   Genes: Lelliottia_amnigena_S10_bc10__testmultiplegenomes.RAST.CDS.186 or Lelliottia_amnigena_S10_bc10__testmultiplegenomes.RAST.CDS.185

8. ATP L glutamate 5 phosphotransferase (R_rxn00179), EC 2.7.2.11
   ATP + L-Glutamate -> ADP + L-Glutamate 5-phosphate  (cytosol)
   Genes: Lelliottia_amnigena_S10_bc10__testmultiplegenomes.RAST.CDS.3780

9. L glutamate 5 semialdehyde NADP plus 5 oxidoreductase phosphorylating (R_rxn02373), EC 1.2.1.41
   H+ + Nicotinamide adenine dinucleotide phosphate - reduced + L-Glutamate 5-phosphate -> Phosphate + Nicotinamide adenine dinucleotide phosphate + L-Glutamate 5-semialdehyde  (cytosol)
   Genes: Lelliottia_amnigena_S10_bc10__testmultiplegenomes.RAST.CDS.3781

10. L Glutamate 5 semialdehyde NAD plus oxidoreductase (R_rxn00183), EC 1.2.1.88, 1.5.1.12
   H2O + Nicotinamide adenine dinucleotide + L-Glutamate 5-semialdehyde -> 2 H+ + Nicotinamide adenine dinucleotide - reduced + L-Glutamate  (cytosol)
   Genes: Lelliottia_amnigena_S10_bc10__testmultiplegenomes.RAST.CDS.4629 or Lelliottia_amnigena_S10_bc10__testmultiplegenomes.RAST.CDS.4628

11. acetyl CoA L glutamate N acetyltransferase (R_rxn00192), EC 2.3.1.1
   L-Glutamate + Acetyl-CoA -> H+ + Coenzyme A + N-Acetyl-L-glutamate  (cytosol)
   Genes: Lelliottia_amnigena_S10_bc10__testmultiplegenomes.RAST.CDS.1760 or (Lelliottia_amnigena_S10_bc10__testmultiplegenomes.RAST.CDS.1002 or Lelliottia_amnigena_S10_bc10__testmultiplegenomes.RAST.CDS.1017 or Lelliottia_amnigena_S10_bc10__testmultiplegenomes.RAST.CDS.5438 or Lelliottia_amnigena_S10_bc10__testmultiplegenomes.RAST.CDS.5445 or Lelliottia_amnigena_S10_bc10__testmultiplegenomes.RAST.CDS.1787 or Lelliottia_amnigena_S10_bc10__testmultiplegenomes.RAST.CDS.2530 or Lelliottia_amnigena_S10_bc10__testmultiplegenomes.RAST.CDS.132)

12. ATP N acetyl L glutamate 5 phosphotransferase (R_rxn01917), EC 2.7.2.8
   ATP + N-Acetyl-L-glutamate <-> ADP + N-Acetyl-L-glutamyl 5-phosphate  (cytosol)
   Genes: Lelliottia_amnigena_S10_bc10__testmultiplegenomes.RAST.CDS.2681 or Lelliottia_amnigena_S10_bc10__testmultiplegenomes.RAST.CDS.2680

13. N acetyl L glutamate 5 semialdehyde NADP plus 5 oxidoreductase phosphrylating (R_rxn02465), EC 1.2.1.38
   H+ + Nicotinamide adenine dinucleotide phosphate - reduced + N-Acetyl-L-glutamyl 5-phosphate -> Phosphate + Nicotinamide adenine dinucleotide phosphate + N-Acetyl-L-glutamate 5-semialdehyde  (cytosol)
   Genes: Lelliottia_amnigena_S10_bc10__testmultiplegenomes.RAST.CDS.2682

14. N2 Acetyl L ornithine 2 oxoglutarate aminotransferase (R_rxn01637), EC 2.6.1.11
   2-Oxoglutarate + N2-Acetyl-L-ornithine <-> L-Glutamate + N-Acetyl-L-glutamate 5-semialdehyde  (cytosol)
   Genes: Lelliottia_amnigena_S10_bc10__testmultiplegenomes.RAST.CDS.2372

15. N succinyl L glutamate amidohydrolase (R_rxn00291), EC 3.5.1.96
   H2O + N2-Succinyl-L-glutamate <-> L-Glutamate + Succinate  (cytosol)
   Genes: Lelliottia_amnigena_S10_bc10__testmultiplegenomes.RAST.CDS.4833

16. N2 succinyl L ornithine 2 oxoglutarate 5 aminotransferase (R_rxn02944), EC 2.6.1.13, 2.6.1.81
   2-Oxoglutarate + N2-Succinyl-L-ornithine <-> L-Glutamate + N2-Succinyl-L-glutamate 5-semialdehyde  (cytosol)
   Genes: Lelliottia_amnigena_S10_bc10__testmultiplegenomes.RAST.CDS.4829 or Lelliottia_amnigena_S10_bc10__testmultiplegenomes.RAST.CDS.4828

17. N succinyl L glutamate 5 semialdehyde NAD plus oxidoreductase (R_rxn03422), EC 1.2.1.-, 1.2.1.71
   H2O + Nicotinamide adenine dinucleotide + N2-Succinyl-L-glutamate 5-semialdehyde -> 2 H+ + Nicotinamide adenine dinucleotide - reduced + N2-Succinyl-L-glutamate  (cytosol)
   Genes: Lelliottia_amnigena_S10_bc10__testmultiplegenomes.RAST.CDS.4831

18. R03314 (R_rxn02374)
   L-Glutamate 5-semialdehyde -> H2O + H+ + 1-Pyrroline-5-carboxylate  (cytosol)
   Genes: unknown gene

19. L Proline NAD plus 5 oxidoreductase (R_rxn00929), EC 1.5.1.2
   Nicotinamide adenine dinucleotide + L-Proline <-> 2 H+ + Nicotinamide adenine dinucleotide - reduced + 1-Pyrroline-5-carboxylate  (cytosol)
   Genes: Lelliottia_amnigena_S10_bc10__testmultiplegenomes.RAST.CDS.3822

20. L Proline NADP plus 5 oxidoreductase (R_rxn00931), EC 1.5.1.2
   Nicotinamide adenine dinucleotide phosphate + L-Proline <-> 2 H+ + Nicotinamide adenine dinucleotide phosphate - reduced + 1-Pyrroline-5-carboxylate  (cytosol)
   Genes: Lelliottia_amnigena_S10_bc10__testmultiplegenomes.RAST.CDS.3822

21. Proline dehydrogenase (R_rxn09188), EC 1.5.99.8
   Flavin adenine dinucleotide oxidized + L-Proline <-> Flavin adenine dinucleotide reduced + 1-Pyrroline-5-carboxylate  (cytosol)
   Genes: Lelliottia_amnigena_S10_bc10__testmultiplegenomes.RAST.CDS.4628 or Lelliottia_amnigena_S10_bc10__testmultiplegenomes.RAST.CDS.4629

22. Carbamoyl phosphate L ornithine carbamoyltransferase (R_rxn01019), EC 2.1.3.3
   Carbamoyl phosphate + Ornithine -> H+ + Phosphate + L-Citrulline  (cytosol)
   Genes: Lelliottia_amnigena_S10_bc10__testmultiplegenomes.RAST.CDS.3397 or Lelliottia_amnigena_S10_bc10__testmultiplegenomes.RAST.CDS.3401

23. L arginine carboxy lyase agmatine forming (R_rxn00405), EC 4.1.1.19
   H+ + L-Arginine -> CO2 + Agmatine  (cytosol)
   Genes: Lelliottia_amnigena_S10_bc10__testmultiplegenomes.RAST.CDS.1871

24. Agmatine amidinohydrolase (R_rxn00858), EC 3.5.3.11
   H2O + Agmatine -> Urea + Putrescine  (cytosol)
   Genes: Lelliottia_amnigena_S10_bc10__testmultiplegenomes.RAST.CDS.1870

25. succinyl CoA L arginine N2 succinyltransferase (R_rxn00601), EC 2.3.1.109
   Succinyl-CoA + L-Arginine -> H+ + Coenzyme A + N2-Succinyl-L-arginine  (cytosol)
   Genes: Lelliottia_amnigena_S10_bc10__testmultiplegenomes.RAST.CDS.4830

26. N2 succinyl L arginine iminohydrolase decarboxylating (R_rxn02927), EC 2.6.1.69, 3.5.3.23
   2 H2O + 2 H+ + N2-Succinyl-L-arginine -> CO2 + 2 Ammonium + N2-Succinyl-L-ornithine  (cytosol)
   Genes: Lelliottia_amnigena_S10_bc10__testmultiplegenomes.RAST.CDS.4832

27. Creatinine iminohydrolase (R_rxn02090), EC 3.5.4.1, 3.5.4.21
   H2O + H+ + Creatinine <-> Ammonium + methhydntn  (cytosol)
   Genes: Lelliottia_amnigena_S10_bc10__testmultiplegenomes.RAST.CDS.2378

28. 4 Guanidinobutanamide amidohydrolase (R_rxn02275), EC 3.5.1.4
   H2O + 4 Guanidinobutanamide -> Ammonium + 4gubut  (cytosol)
   Genes: Lelliottia_amnigena_S10_bc10__testmultiplegenomes.RAST.CDS.3767 or Lelliottia_amnigena_S10_bc10__testmultiplegenomes.RAST.CDS.4176 or Lelliottia_amnigena_S10_bc10__testmultiplegenomes.RAST.CDS.4177

Genes: Lelliottia_amnigena_S10_bc10__testmultiplegenomes.RAST.CDS.4245, Lelliottia_amnigena_S10_bc10__testmultiplegenomes.RAST.CDS.4244, Lelliottia_amnigena_S10_bc10__testmultiplegenomes.RAST.CDS.3780, Lelliottia_amnigena_S10_bc10__testmultiplegenomes.RAST.CDS.4629, Lelliottia_amnigena_S10_bc10__testmultiplegenomes.RAST.CDS.4628, Lelliottia_amnigena_S10_bc10__testmultiplegenomes.RAST.CDS.1760, Lelliottia_amnigena_S10_bc10__testmultiplegenomes.RAST.CDS.1002, Lelliottia_amnigena_S10_bc10__testmultiplegenomes.RAST.CDS.1017, Lelliottia_amnigena_S10_bc10__testmultiplegenomes.RAST.CDS.5438, Lelliottia_amnigena_S10_bc10__testmultiplegenomes.RAST.CDS.5445, Lelliottia_amnigena_S10_bc10__testmultiplegenomes.RAST.CDS.1787, Lelliottia_amnigena_S10_bc10__testmultiplegenomes.RAST.CDS.2530, Lelliottia_amnigena_S10_bc10__testmultiplegenomes.RAST.CDS.132, Lelliottia_amnigena_S10_bc10__testmultiplegenomes.RAST.CDS.4833, Lelliottia_amnigena_S10_bc10__testmultiplegenomes.RAST.CDS.3399, Lelliottia_amnigena_S10_bc10__testmultiplegenomes.RAST.CDS.1871, Lelliottia_amnigena_S10_bc10__testmultiplegenomes.RAST.CDS.2683, Lelliottia_amnigena_S10_bc10__testmultiplegenomes.RAST.CDS.4234, Lelliottia_amnigena_S10_bc10__testmultiplegenomes.RAST.CDS.1913, Lelliottia_amnigena_S10_bc10__testmultiplegenomes.RAST.CDS.1912, Lelliottia_amnigena_S10_bc10__testmultiplegenomes.RAST.CDS.4830, Lelliottia_amnigena_S10_bc10__testmultiplegenomes.RAST.CDS.2080, Lelliottia_amnigena_S10_bc10__testmultiplegenomes.RAST.CDS.1870, Lelliottia_amnigena_S10_bc10__testmultiplegenomes.RAST.CDS.3822, Lelliottia_amnigena_S10_bc10__testmultiplegenomes.RAST.CDS.3397, Lelliottia_amnigena_S10_bc10__testmultiplegenomes.RAST.CDS.3401, Lelliottia_amnigena_S10_bc10__testmultiplegenomes.RAST.CDS.2372, Lelliottia_amnigena_S10_bc10__testmultiplegenomes.RAST.CDS.186, Lelliottia_amnigena_S10_bc10__testmultiplegenomes.RAST.CDS.185, Lelliottia_amnigena_S10_bc10__testmultiplegenomes.RAST.CDS.2681, Lelliottia_amnigena_S10_bc10__testmultiplegenomes.RAST.CDS.2680, Lelliottia_amnigena_S10_bc10__testmultiplegenomes.RAST.CDS.2378, Lelliottia_amnigena_S10_bc10__testmultiplegenomes.RAST.CDS.3767, Lelliottia_amnigena_S10_bc10__testmultiplegenomes.RAST.CDS.4176, Lelliottia_amnigena_S10_bc10__testmultiplegenomes.RAST.CDS.4177, Lelliottia_amnigena_S10_bc10__testmultiplegenomes.RAST.CDS.3781, Lelliottia_amnigena_S10_bc10__testmultiplegenomes.RAST.CDS.2682, Lelliottia_amnigena_S10_bc10__testmultiplegenomes.RAST.CDS.4832, Lelliottia_amnigena_S10_bc10__testmultiplegenomes.RAST.CDS.4829, Lelliottia_amnigena_S10_bc10__testmultiplegenomes.RAST.CDS.4828, Lelliottia_amnigena_S10_bc10__testmultiplegenomes.RAST.CDS.4831